L-isoleucine biosynthesis in Hymenobacter psychrophilus

Class: Amino-acid biosynthesis. Proteins placed by automatic annotation (unreviewed entries).

Sub-pathway: L-isoleucine from 2-oxobutanoate
Step 4 of 4: branched-chain-amino-acid transaminase (EC 2.6.1.42). Genes: SAMN04488069_104152 (A0A1H3FMV9)
  L-leucine + 2-oxoglutarate = 4-methyl-2-oxopentanoate + L-glutamate [RHEA:18321]
  L-valine + 2-oxoglutarate = 3-methyl-2-oxobutanoate + L-glutamate [RHEA:24813]
  L-isoleucine + 2-oxoglutarate = (S)-3-methyl-2-oxopentanoate + L-glutamate [RHEA:24801]
